EMBL GEMs Gynuella sunshinyii YC6258: Glycine and Serine Metabolism
Organism: Gynuella sunshinyii YC6258
10 reactions and 16 genes.
The model file names no subsystems; reactions are grouped by the subsystem or pathway that their identifiers have in BiGG, VMH, KEGG or MetaCyc, so a group may be only a fragment of its pathway.

reaction | equation | compartment | EC | gene rule | PMID
DSERDHr: D-serine dehydrogenase | Nicotinamide adenine dinucleotide phosphate + D-Serine <=> 2-Aminomalonate semialdehyde + H+ + Nicotinamide adenine dinucleotide phosphate - reduced | cytosol | - | WP_082070694.1 | -
LSERDHr: L-serine dehydrogenase | Nicotinamide adenine dinucleotide phosphate + L-Serine <=> 2-Aminomalonate semialdehyde + H+ + Nicotinamide adenine dinucleotide phosphate - reduced | cytosol | 1.1.1.276 | WP_044617418.1 or WP_082070694.1 | -
GLYCK2: Glycerate kinase | ATP + (R)-Glycerate => D-Glycerate 2-phosphate + ADP + H+ | cytosol | 2.7.1.31 | WP_044618544.1 | -
PGCD: Phosphoglycerate dehydrogenase | 3-Phospho-D-glycerate + Nicotinamide adenine dinucleotide => 3-Phosphohydroxypyruvate + H+ + Nicotinamide adenine dinucleotide - reduced | cytosol | 1.1.1.95 | WP_044616448.1 or WP_044616529.1 or WP_044619118.1 | -
PSERT: Phosphoserine transaminase | 3-Phosphohydroxypyruvate + L-Glutamate => 2-Oxoglutarate + O-Phospho-L-serine | cytosol | 2.6.1.52 | WP_044618454.1 | -
PSP_L: Phosphoserine phosphatase (L-serine) | H2O + O-Phospho-L-serine => Phosphate + L-Serine | cytosol | 3.1.3.3 | WP_044619405.1 or WP_044620430.1 or WP_082070942.1 | -
GHMT2r: Glycine hydroxymethyltransferase, reversible | L-Serine + 5,6,7,8-Tetrahydrofolate <=> Glycine + H2O + 5,10-Methylenetetrahydrofolate | cytosol | 2.1.2.1 | WP_044619067.1 | -
GLYAT: Glycine C-acetyltransferase | Acetyl-CoA + Glycine <=> L-2-Amino-3-oxobutanoate + Coenzyme A | cytosol | 2.3.1.37 | WP_044615251.1 or WP_044618920.1 | -
SERD_L: L-serine deaminase | L-Serine => Ammonium + Pyruvate | cytosol | 4.3.1.19 | WP_044616499.1 or WP_044616604.1 | -
THRD: L-threonine dehydrogenase | Nicotinamide adenine dinucleotide + L-Threonine => L-2-Amino-3-oxobutanoate + H+ + Nicotinamide adenine dinucleotide - reduced | cytosol | 1.1.1.103 | WP_044615252.1 | -

Genes: WP_082070694.1, WP_044619067.1, WP_044615251.1, WP_044618920.1, WP_044618544.1, WP_044617418.1, WP_044616448.1, WP_044616529.1, WP_044619118.1, WP_044618454.1, WP_044619405.1, WP_044620430.1, WP_082070942.1, WP_044616499.1, WP_044616604.1, WP_044615252.1